Organism: Sulfitobacter indolifex DSM 14862, genome GCF_022788655.1 (Alphaproteobacteria); 11 of 18 orthologous groups of one pathway present.

- GlpA, Glycerol-3-phosphate dehydrogenase (COG0578; EC 1.1.5.3): DSM14862_RS19090 (WP_040702012.1, 529 aa)
- GpsA, Glycerol-3-phosphate dehydrogenase (COG0240; EC 1.1.1.94): DSM14862_RS00545 (WP_007118443.1, 317 aa)
- Idi, Isopentenyldiphosphate isomerase (COG1443; EC 5.3.3.2): DSM14862_RS00635 (WP_007118461.1, 176 aa)
- LldD, Isopentenyl-diphosphate delta-isomerase (COG1304; EC 5.3.3.2): DSM14862_RS05355 (WP_040701093.1, 382 aa), DSM14862_RS10160 (WP_040701336.1, 362 aa), DSM14862_RS12030 (WP_007117521.1, 396 aa)
- Dxr, 1-deoxy-D-xylulose 5-phosphate reductoisomerase (COG0743; EC 1.1.1.267): DSM14862_RS06620 (WP_007120424.1, 393 aa)
- IspA, Geranylgeranyl pyrophosphate synthase (COG0142; EC 2.5.1.10): DSM14862_RS01240 (WP_007118581.1, 294 aa), DSM14862_RS03190 (WP_040700510.1, 332 aa)
- IspD, 2-C-methyl-D-erythritol 4-phosphate cytidylyltransferase (COG1211; EC 2.7.7.60): DSM14862_RS06870 (WP_007119521.1, 376 aa)
- IspE, 4-diphosphocytidyl-2-C-methyl-D-erythritol 2-phosphate synthase (COG1947; EC 2.7.1.148): DSM14862_RS03185 (WP_040700507.1, 287 aa)
- IspF, 2-C-methyl-D-erythritol 2,4-cyclodiphosphate synthase (COG0245; EC 4.6.1.12): DSM14862_RS06870 (WP_007119521.1, 376 aa)
- IspG, 4-hydroxy-3-methylbut-2-enyl diphosphate synthase IspG/GcpE (COG0821; EC 1.17.7.1;EC 1.17.7.3): DSM14862_RS06150 (WP_007120331.1, 375 aa)
- IspH, 4-Hydroxy-3-methylbut-2-enyl diphosphate reductase IspH (COG0761; EC 1.17.7.4): DSM14862_RS15195 (WP_007118162.1, 316 aa)
Not found in this genome: DAK1 (COG2376), GldA (COG0371), PksG (COG3425), HMG1 (COG1257), ERG12 (COG1577), ERG8 (COG3890), MVD1 (COG3407)

Pathway or system: Isoprenoid biosynthesis.
